16S rRNA modification in Methylococcus capsulatus Bath

Genome GCF_000008325.1 (Gammaproteobacteria); 11 of 16 orthologous groups present.

- RsmA, 16S rRNA A1518 and A1519 N6-dimethyltransferase RsmA/KsgA/DIM1 (COG0030; EC 2.1.1.182): MCA_RS03000 (WP_010959949.1, 257 aa)
- RsmB, 16S rRNA C967 or C1407 C5-methylase, RsmB/RsmF family (COG0144; EC 2.1.1.176): MCA_RS13930 (WP_010962044.1, 431 aa)
- RsmD, 16S rRNA G966 N2-methylase RsmD (COG0742; EC 2.1.1.171): MCA_RS00325 (WP_010959437.1, 188 aa)
- RsmE, 16S rRNA U1498 N3-methylase RsmE (COG1385; EC 2.1.1.193): MCA_RS00090 (WP_010959391.1, 243 aa)
- RsmG, 16S rRNA G527 N7-methylase RsmG (COG0357; EC 2.1.1.170): MCA_RS00010 (WP_228370237.1, 210 aa)
- RmsH, 16S rRNA C1402 N4-methylase RsmH (COG0275; EC 2.1.1.199): MCA_RS11950 (WP_041361298.1, 311 aa)
- RsmI, 16S rRNA C1402 (ribose-2'-O) methylase RsmI (COG0313; EC 2.1.1.198): MCA_RS00930 (WP_010959554.1, 291 aa)
- RimM, 16S rRNA maturation factor RimM (COG0806): MCA_RS01950 (WP_010959753.1, 172 aa)
- RsuA, 16S rRNA U516 or 23S rRNA U2605 pseudouridylate synthase RsuA (COG1187; EC 5.4.99.19): MCA_RS02710 (WP_010959896.1, 198 aa), MCA_RS10800 (WP_041361239.1, 310 aa)
- YbeY, 16S rRNA maturation RNase YbeY (COG0319): MCA_RS07170 (WP_010960733.1, 150 aa)
- RlmE, 16S rRNA U1369 methylase RlmE/FtsJ (COG0293): MCA_RS09085 (WP_010961101.1, 210 aa)
Not found in this genome: RsmC (COG2813), IMP4 (COG2136), Nop10 (COG2260), Tsr3 (COG2042), GAR1 (COG3277)
